MapMan bin: Protein translocation > chloroplast > inner envelope TIC translocation system
Species: Marchantia polymorpha
Database: MapMan bin assignment (PLAZA 5.0)
Identifier: 23.1.3
Parent bin: Protein translocation > chloroplast
Child terms with annotated genes: Protein translocation > chloroplast > inner envelope TIC translocation system > TIC-20 complex (3); Protein translocation > chloroplast > inner envelope TIC translocation system > translocation channel (Tic110) (1); Protein translocation > chloroplast > inner envelope TIC translocation system > co-chaperone (Tic40) (1); Protein translocation > chloroplast > inner envelope TIC translocation system > AAA-ATPase motor complex (5); Protein translocation > chloroplast > inner envelope TIC translocation system > redox regulon complex (3); Protein translocation > chloroplast > inner envelope TIC translocation system > regulatory factor (Tic22) (1); Protein translocation > chloroplast > inner envelope TIC translocation system > TOC-TIC interconnecting protein (Tic236) (1)

Protein translocation > chloroplast > inner envelope TIC translocation system > TIC-20 complex (3):
- Mapoly0021s0145
- Mapoly0006s0053
- Mapoly0062s0099

Protein translocation > chloroplast > inner envelope TIC translocation system > translocation channel (Tic110) (1):
- Mapoly0002s0142

Protein translocation > chloroplast > inner envelope TIC translocation system > co-chaperone (Tic40) (1):
- Mapoly0007s0079

Protein translocation > chloroplast > inner envelope TIC translocation system > AAA-ATPase motor complex (5):
Mapoly0006s0083 Mapoly0056s0018 Mapoly0068s0019 Mapoly0081s0059 Mapoly0124s0048

Protein translocation > chloroplast > inner envelope TIC translocation system > redox regulon complex (3):
- Mapoly0002s0130
- Mapoly0030s0036
- Mapoly0030s0137

Protein translocation > chloroplast > inner envelope TIC translocation system > regulatory factor (Tic22) (1):
Mapoly0066s0055

Protein translocation > chloroplast > inner envelope TIC translocation system > TOC-TIC interconnecting protein (Tic236) (1):
Mapoly0004s0170
